Organism: Pseudorhizobium banfieldiae NT-26, genome GCF_000967425.1 (Alphaproteobacteria); 1 of 4 orthologous groups of one pathway present.

- TamB, Autotransporter translocation and assembly protein TamB (COG2911): NT26_RS16490 (WP_052640349.1, 1495 aa)
Not found in this genome: FhaC (COG2831), Hia (COG5295), EstA (COG5571)

Pathway or system: Type V secretion system.
